# Peroxisome - Oryzias melastigma (Indian medaka)
KEGG pathway oml04146
Organism: Oryzias melastigma (Indian medaka) (Eukaryotes > Animals > Fishes > other Teleostei)
Projected from a reference pathway through KEGG orthologs, so not all of it need apply to this organism.
Class: Cellular Processes > Transport and catabolism

## Interactions and regulation (reference wiring, genes placed by orthology)
  pex1 is linked to pex6 (relation type not given).
  pex6 is linked to pex26 (relation type not given).
  pex13 is linked to pex14 (relation type not given).
  pex5/pex5lb/pex5la is linked to pex14 (relation type not given).

## Genes
  idh1 (112139874): isocitrate dehydrogenase [NADP] cytoplasmic [K00031; EC 1.1.1.42]
  idh2 (112152846): isocitrate dehydrogenase [NADP], mitochondrial [K00031; EC 1.1.1.42]
  112161066: isocitrate dehydrogenase [NADP], mitochondrial [K00031; EC 1.1.1.42]
  xdh (112156738): xanthine dehydrogenase/oxidase [K00106; EC 1.17.1.4, 1.17.3.2]
  acox3 (112139549): peroxisomal acyl-coenzyme A oxidase 3 isoform X1 [K00232; EC 1.3.3.6]
  acox1 (112157070): peroxisomal acyl-coenzyme A oxidase 1 isoform X1 [K00232; EC 1.3.3.6]
  ddo (112156774): D-aspartate oxidase isoform X2 [K00272; EC 1.4.3.1]
  112148043: D-amino-acid oxidase [K00273; EC 1.4.3.3]
  pipox (112142081): peroxisomal sarcosine oxidase [K00306; EC 1.5.3.1, 1.5.3.7]
  112162019: peroxisomal N(1)-acetyl-spermine/spermidine oxidase [K00308; EC 1.5.3.13]
  112162020: peroxisomal N(1)-acetyl-spermine/spermidine oxidase isoform X1 [K00308; EC 1.5.3.13]
  phyh (112139792): phytanoyl-CoA dioxygenase, peroxisomal [K00477; EC 1.14.11.18]
  crata (112144144): carnitine O-acetyltransferase isoform X1 [K00624; EC 2.3.1.7]
  zgc:154046 (112148122): carnitine O-acetyltransferase isoform X1 [K00624; EC 2.3.1.7]
  cratb (112162489): carnitine O-acetyltransferase b [K00624; EC 2.3.1.7]
  gnpat (112157697): dihydroxyacetone phosphate acyltransferase [K00649; EC 2.3.1.42]
  gnpat2 (112158530): dihydroxyacetone phosphate acyltransferase [K00649; EC 2.3.1.42]
  112145720: bile acid-CoA:amino acid N-acyltransferase isoform X1 [K00659; EC 2.3.1.65, 3.1.2.27, 3.1.2.2]
  agps (112155573): alkyldihydroxyacetonephosphate synthase, peroxisomal isoform X1 [K00803; EC 2.5.1.26]
  agxta (112137062): alanine--glyoxylate and serine--pyruvate aminotransferase a [K00830; EC 2.6.1.44, 2.6.1.45, 2.6.1.51]
  agxtb (112147379): alanine--glyoxylate and serine--pyruvate aminotransferase b [K00830; EC 2.6.1.44, 2.6.1.45, 2.6.1.51]
  mvk (112148218): mevalonate kinase [K00869; EC 2.7.1.36]
  mlycd (112152228): malonyl-CoA decarboxylase, mitochondrial [K01578; EC 4.1.1.9]
  hmgcl (112147806): hydroxymethylglutaryl-CoA lyase, mitochondrial [K01640; EC 4.1.3.4]
  hmgcll1 (112162173): 3-hydroxy-3-methylglutaryl-CoA lyase, cytoplasmic [K01640; EC 4.1.3.4]
  amacr (112163491): alpha-methylacyl-CoA racemase [K01796; EC 5.1.99.4]
  acsl6 (112142411): long-chain-fatty-acid--CoA ligase 6 isoform X1 [K01897; EC 6.2.1.3]
  acsl3b (112147079): long-chain-fatty-acid--CoA ligase 3b [K01897; EC 6.2.1.3]
  acsl2 (112148245): long-chain-fatty-acid--CoA ligase 1 [K01897; EC 6.2.1.3]
  acsl3a (112149709): long-chain-fatty-acid--CoA ligase 3a isoform X1 [K01897; EC 6.2.1.3]
  112153238: long-chain-fatty-acid--CoA ligase 1 isoform X1 [K01897; EC 6.2.1.3]
  acsl4a (112153391): long-chain-fatty-acid--CoA ligase 4 isoform X1 [K01897; EC 6.2.1.3]
  acsl5 (112154141): long-chain-fatty-acid--CoA ligase 5 isoform X1 [K01897; EC 6.2.1.3]
  acsl1a (112157163): long-chain-fatty-acid--CoA ligase 1a isoform X1 [K01897; EC 6.2.1.3]
  nudt12 (112137729): peroxisomal NADH pyrophosphatase NUDT12 [K03426; EC 3.6.1.22]
  nudt13 (112141816): nucleoside diphosphate-linked moiety X motif 13 [K03426; EC 3.6.1.22]
  cat (112151939): catalase [K03781; EC 1.11.1.6]
  sod2 (112157965): superoxide dismutase [Mn], mitochondrial [K04564; EC 1.15.1.1]
  sod1 (112142600): superoxide dismutase [Cu-Zn] [K04565; EC 1.15.1.1]
  abcd1 (112158905): ATP-binding cassette sub-family D member 1 isoform X1 [K05675; EC 7.6.2.4]
  112156503: ATP-binding cassette sub-family D member 2 [K05676; EC 7.6.2.4]
  abcd3a (112151448): ATP-binding cassette sub-family D member 3a [K05677; EC 7.6.2.4]
  abcd4 (112158154): ATP-binding cassette sub-family D member 4 [K05678; EC 7.6.2.8]
  crot (112143959): peroxisomal carnitine O-octanoyltransferase [K05940; EC 2.3.1.137]
  pex2 (112151119): peroxisome biogenesis factor 2 isoform X1 [K06664; EC 2.3.2.27, 2.3.2.36]
  acaa1 (112143526): 3-ketoacyl-CoA thiolase, peroxisomal [K07513; EC 2.3.1.16]
  ehhadh (112155124): peroxisomal bifunctional enzyme [K07514; EC 4.2.1.17, 1.1.1.35, 5.3.3.8]
  pecr (112147339): peroxisomal trans-2-enoyl-CoA reductase [K07753; EC 1.3.1.38]
  ephx2 (112156764): bifunctional epoxide hydrolase 2 [K08726; EC 3.3.2.10, 3.1.3.76]
  zgc:101540 (112151704): hsFATP2a_ACSVL_like domain-containing protein [K08746; EC 6.2.1.-, 6.2.1.3]
  zgc:158482 (112160816): very long-chain acyl-CoA synthetase [K08746; EC 6.2.1.-, 6.2.1.3]
  112160817: very long-chain acyl-CoA synthetase [K08746; EC 6.2.1.-, 6.2.1.3]
  scp2a (112147264): non-specific lipid-transfer protein [K08764; EC 2.3.1.176]
  dhrs4 (112155911): dehydrogenase/reductase SDR family member 4 [K11147; EC 1.1.-.-]
  prdx5 (112142534): peroxiredoxin-5, mitochondrial [K11187; EC 1.11.1.24]
  hao2 (112137938): hydroxyacid oxidase 2 isoform X1 [K11517; EC 1.1.3.15]
  hao1 (112145372): hydroxyacid oxidase 1 [K11517; EC 1.1.3.15]
  acot8 (112144512): acyl-coenzyme A thioesterase 8 [K11992; EC 3.1.2.27]
  hacl1 (112143126): 2-hydroxyacyl-CoA lyase 1 [K12261; EC 4.1.2.63]
  hsd17b4 (112148954): peroxisomal multifunctional enzyme type 2 [K12405; EC 1.1.1.-, 4.2.1.107, 4.2.1.119]
  ech1 (112149526): delta(3,5)-Delta(2,4)-dienoyl-CoA isomerase, mitochondrial [K12663; EC 5.3.3.21]
  decr2 (112154585): peroxisomal 2,4-dienoyl-CoA reductase isoform X1 [K13237; EC 1.3.1.124]
  eci2 (112151124): enoyl-CoA delta isomerase 2, mitochondrial [K13239; EC 5.3.3.8]
  pmvk (112139354): phosphomevalonate kinase isoform X1 [K13273; EC 2.7.4.2]
  prdx2 (112145525): peroxiredoxin-2 [K13279; EC 1.11.1.24]
  prdx1 (112147262): peroxiredoxin-1 [K13279; EC 1.11.1.24]
  gstk1 (112143718): glutathione S-transferase kappa 1 [K13299; EC 2.5.1.18]
  pex3 (112158030): peroxin-3 [K13336]
  pex19 (112152441): peroxin-19 [K13337]
  pex1 (112161979): peroxin-1 [K13338; EC 3.6.4.-]
  pex6 (112157101): peroxin-6 [K13339; EC 3.6.4.-]
  pex26 (112155427): peroxin-26 [K13340]
  pex5 (112143653): peroxin-5 [K13342]
  pex5lb (112144284): peroxin-5 [K13342]
  pex5la (112150428): peroxin-5 [K13342]
  pex14 (112159088): peroxin-14 [K13343]
  pex13 (112161670): peroxin-13 [K13344]
  pex12 (112146692): peroxisome assembly protein 12 isoform X1 [K13345]
  pex10 (112158924): peroxisome biogenesis factor 10 [K13346; EC 2.3.2.27]
  pxmp2 (112148037): peroxisomal membrane protein 2 [K13347]
  mpv17l2 (112150786): protein Mpv17 [K13348]
  mpv17 (112158384): protein Mpv17 [K13348]
  112137555: Mpv17-like protein [K13349]
  mpv17l (112146218): Mpv17-like protein [K13349]
  pxmp4 (112145782): peroxisomal membrane protein 4 [K13350]
  pex11a (112152918): peroxisomal membrane protein 11A [K13351]
  pex11b (112162101): peroxisomal membrane protein 11B [K13352]
  pex11g (112150148): peroxisomal membrane protein 11C isoform X1 [K13353]
  slc25a17 (112145840): peroxisomal membrane protein PMP34 [K13354]
  slc25a17l (112146452): peroxisomal membrane protein PMP34 [K13354]
  nudt19 (112161120): nucleoside diphosphate-linked moiety X motif 19 [K13355; EC 3.6.1.77]
  far1 (112141142): fatty acyl-CoA reductase 1 isoform X1 [K13356; EC 1.2.1.84]
  si:dkey-97m3.1 (112155861): fatty acyl-CoA reductase 1 [K13356; EC 1.2.1.84]
  nudt7 (112152734): peroxisomal coenzyme A diphosphatase NUDT7 [K17879; EC 3.6.1.77]
